beta-Lactam resistance - Sphingomonas cannabina
KEGG pathway scab01501
Organism: Sphingomonas cannabina (Prokaryotes > Bacteria > Alphaproteobacteria > Sphingomonas)
Derived from the reference map by orthology, which does not show that the pathway is active here.
Class: Human Diseases > Drug resistance: antimicrobial

[Interactions and regulation (reference wiring, genes placed by orthology)]
* UDPMurNAc(oyl-L-Ala-D-gamma-Glu-L-Lys-D-Ala-D-Ala) inhibits LZK98_04160 [ampR].
* nagZ indirectly inhibits LZK98_04160 [ampR].
* nagZ indirectly inhibits LZK98_06505 [blaI].
* LZK98_06505 [blaI] represses expression of bla.
* bla inhibits beta-Lactam antibiotics.
* beta-Lactam antibiotics inhibits LZK98_00035 [mrcA], mrdA and the complex of LZK98_09520 [acrB] + LZK98_09525 [acrA]/LZK98_13375 [acrA] + LZK98_09515 [oprM]/LZK98_13385 [oprM]/LZK98_19260 [oprM].
* beta-Lactam antibiotics activates LZK98_06510 [blaR1].
* LZK98_06510 [blaR1] inhibits LZK98_06505 [blaI].

[Genes]
* nagZ (LZK98_08730): beta-N-acetylhexosaminidase [K01207; EC 3.2.1.52]
* LZK98_04160: LysR family transcriptional regulator [K17850]
* LZK98_06510: peptidase M56 [K02172]
* LZK98_06505: BlaI/MecI/CopY family transcriptional regulator [K02171]
* bla (LZK98_04155): class A beta-lactamase [K17836; EC 3.5.2.6]
* LZK98_09525: efflux RND transporter periplasmic adaptor subunit [K03585]
* LZK98_13375: efflux RND transporter periplasmic adaptor subunit [K03585]
* LZK98_09520: efflux RND transporter permease subunit [K18138]
* LZK98_09515: efflux transporter outer membrane subunit [K18139]
* LZK98_13385: efflux transporter outer membrane subunit [K18139]
* LZK98_19260: efflux transporter outer membrane subunit [K18139]
* LZK98_00035: PBP1A family penicillin-binding protein [K05366; EC 2.4.99.28, 3.4.16.4]
* mrdA (LZK98_13830): penicillin-binding protein 2 [K05515; EC 3.4.16.4]

[Modules complete in this genome]
* beta-Lactam resistance, Bla system (M00627)
